LPS core biosynthesis in Aquimixticola soesokkakensis

Class: Bacterial outer membrane biogenesis. Proteins placed by automatic annotation (unreviewed entries).

Member: lipid IVA 3-deoxy-D-manno-octulosonic acid transferase (EC 2.4.99.12). Genes: waaA_1 (AQS8620_02168, A0A1Y5SWJ9), waaA_2 (AQS8620_03257, A0A1Y5TP88)
  lipid IVA (E. coli) + CMP-3-deoxy-beta-D-manno-octulosonate = alpha-Kdo-(2->6)-lipid IVA (E. coli) + CMP + H(+) [RHEA:28066]
